# NXPH1
Organism: Ovis aries

Receptors in cell-cell communication lists:
NRXN1: listed by ConnectomeDB2025; inferred from the human pair; PMID 31566781, 8699246, 9856994
NRXN2: listed by ConnectomeDB2025; inferred from the human pair; PMID 31566781, 9856994
NRXN3: listed by ConnectomeDB2025; inferred from the human pair; PMID 31566781, 9856994